A KEGG organism pathway
Organism: Mesorhizobium japonicum MAFF 303099 (Prokaryotes > Bacteria > Alphaproteobacteria > Mesorhizobium)
Genes are placed on KEGG's reference pathway by orthology. The organism may not use every step.

Genes
  flagellar hook-basal body protein (mlr2913): FleE [K02408]
  flagellar basal-body MS-ring protein (mlr2928): FliF [K02409]
  flagellar motor switch protein (mll2901): FliG [K02410]
  flagella-specific ATPase (mlr2909): FliI [K02412; EC 7.4.2.8]
  mlr2923: hypothetical protein [K02415]
  flagellar motor switch protein (mll2904): FliM [K02416]
  flagellar motor switch protein (mll2902): FliN [K02417]
  flagellar biosynthesis protein (mlr2924): FliP [K02419]
  flagellar biosynthesis protein (msr2943): FliQ [K02420]
  flagellar biosynthesis protein (mlr2958): FliR [K02421]
  flagellar biosynthesis protein (mlr2957): FlhA [K02400]
  flagellar biosynthetic protein (mll2899): FlhB [K02401]
  flagellar protein (mlr2917): FlgA [K02386]
  flagellar basal-body rod protein (mlr2911): FlgB [K02387]
  flagellar basal-body rod protein (mlr2912): FlgC [K02388]
  mlr2942: flagellar hook assembly scaffolding protein; FlgD [K02389]
  flagellar hook protein (mlr2937): FlgE [K02390]
  flagellar basal-body rod protein (mlr2907): FlgF [K02391]
  mlr2915: flagellar basal body distal rod protein; FlgG [K02392]
  flagellar L-ring protein (mlr2921): FlgH [K02393]
  flagellar P-ring protein (mlr2918): FlgI [K02394]
  mlr2964: unknown protein [K02395]
  flagellar hook-associated protein 1 (mlr2938): FlgK [K02396]
  mlr2939: flagellar hook-associated protein 3 (HAP3); FlgL [K02397]
  flagellin (mlr2925): FlaA [K02406]
  flagellin (mlr2927): FlaA [K02406]
  flagellar motor protein (mll2905): MotA [K02556]
  flagellar motor protein (mlr2931): MotB [K02557]
  mlr2932: chemotaxis motc protein [K10564]
  mlr2933: similar to chemotaxis motd protein [K10565]
  mll3861: amino acid ABC transporter, periplasmic amino acid-binding protein [K02424]
  mll2466: RNA polymerase sigma subunit [K03086]
  sigma factor (54) (mll3196): RpoN [K03092]
  RNA polymerase sigma-54 factor (mll5872): RpoN [K03092]

This pathway is Flagellar assembly - Mesorhizobium japonicum MAFF 303099.
KEGG pathway mlo02040
Class: Cellular Processes > Cell motility
